EMBL GEMs Roseospirillum parvum 930I: Glutamate metabolism
Organism: Roseospirillum parvum 930I
3 reactions and 6 genes.
The model file names no subsystems; reactions are grouped by the subsystem or pathway that their identifiers have in BiGG, VMH, KEGG or MetaCyc, so a group may be only a fragment of its pathway.

- ATP + L-Glutamate + Ammonium -> ADP + L-Glutamine + H+ + Phosphate in the cytosol. Glutamine synthetase (EC 6.3.1.2), encoded by WP_092615013.1 or WP_092621001.1 or WP_092621790.1.
- 2-Oxoglutarate + L-Glutamine + H+ + NADPH -> 2 L-Glutamate + NADP+ in the cytosol. Glutamate synthase (NADPH) (EC 1.4.1.13), encoded by WP_092614994.1 and WP_092615276.1.
- L-Glutamate + H2O + NAD+ -> 2-Oxoglutarate + H+ + NADH + Ammonium in the cytosol. Glutamate dehydrogenase  NAD (EC 1.4.1.4), encoded by WP_092615362.1.

Genes: WP_092615013.1, WP_092621001.1, WP_092621790.1, WP_092615362.1, WP_092614994.1, WP_092615276.1